Amino acid metabolism > glutamate group amino acid biosynthesis > glutamate-derived amino acids > gamma-aminobutyrate (GABA) > glutamate decarboxylase (GAD)
Manihot esculenta, MapMan bin assignment (MapMan store resource 540)

Identifier: 4.1.1.3.1
Parent bin: Amino acid metabolism > glutamate group amino acid biosynthesis > glutamate-derived amino acids > gamma-aminobutyrate (GABA)

Genes assigned to this bin (5):
LOC110600044 LOC110604540 LOC110609211 LOC110617772 LOC110627790
